Formaldehyde degradation in Skermanella aerolata

Class: One-carbon metabolism. Proteins placed by automatic annotation (unreviewed entries).

Sub-pathway: formate from formaldehyde (glutathione route)
Step 1 of 3: S-(hydroxymethyl)glutathione synthase (EC 4.4.1.22). Genes: gfa_1 (SAE02_64590, A0A512E0Q4), gfa_2 (SAE02_68090, A0A512E1Q9)
  S-(hydroxymethyl)glutathione = glutathione + formaldehyde [RHEA:22488]
